NAD(+) biosynthesis in Aureobasidium melanogenum CBS 110374

Class: Cofactor biosynthesis. Proteins placed by automatic annotation (unreviewed entries).

Sub-pathway: nicotinate D-ribonucleotide from nicotinate
Step 1 of 1: nicotinate phosphoribosyltransferase (EC 6.3.4.21). Genes: M437DRAFT_76524 (A0A074VLG7)
  5-phospho-alpha-D-ribose 1-diphosphate + nicotinate + ATP + H2O = nicotinate beta-D-ribonucleotide + ADP + phosphate + diphosphate [RHEA:36163]

Sub-pathway: quinolinate from L-kynurenine
Step 1 of 3: kynurenine 3-monooxygenase (EC 1.14.13.9). Genes: BNA4 (M437DRAFT_65832, A0A074VVG9)
  L-kynurenine + NADPH + O2 + H(+) = 3-hydroxy-L-kynurenine + NADP(+) + H2O [RHEA:20545]
Step 2 of 3: kynureninase (EC 3.7.1.3). Genes: BNA5 (M437DRAFT_81942, A0A074VZ93)
  3-hydroxy-L-kynurenine + H2O = 3-hydroxyanthranilate + L-alanine + H(+) [RHEA:25143]
  L-kynurenine + H2O = anthranilate + L-alanine + H(+) [RHEA:16813]
Step 3 of 3: 3-hydroxyanthranilate 3,4-dioxygenase (EC 1.13.11.6). Genes: BNA1 (M437DRAFT_85099, A0A074VNZ1)
  3-hydroxyanthranilate + O2 = (2Z,4Z)-2-amino-3-carboxymuconate 6-semialdehyde [RHEA:17953]

Sub-pathway: nicotinate D-ribonucleotide from quinolinate
Step 1 of 1: nicotinate-nucleotide diphosphorylase (carboxylating) (EC 2.4.2.19). Genes: M437DRAFT_84796 (A0A074VP11)
  nicotinate beta-D-ribonucleotide + CO2 + diphosphate = quinolinate + 5-phospho-alpha-D-ribose 1-diphosphate + 2 H(+) [RHEA:12733]

Sub-pathway: deamido-NAD(+) from nicotinate D-ribonucleotide
Step 1 of 1: nicotinate-nucleotide adenylyltransferase (EC 2.7.7.18); nicotinamide-nucleotide adenylyltransferase (EC 2.7.7.1). Genes: M437DRAFT_88608 (A0A074W7A8)
  nicotinate beta-D-ribonucleotide + ATP + H(+) = deamido-NAD(+) + diphosphate [RHEA:22860]
  beta-nicotinamide D-ribonucleotide + ATP + H(+) = diphosphate + NAD(+) [RHEA:21360]

Sub-pathway: NAD(+) from deamido-NAD(+) (L-Gln route)
Step 1 of 1: NAD(+) synthase (glutamine-hydrolyzing) (EC 6.3.5.1). Genes: M437DRAFT_44082 (A0A074VVW4)
  deamido-NAD(+) + L-glutamine + ATP + H2O = L-glutamate + AMP + diphosphate + NAD(+) + H(+) [RHEA:24384]
